Methane metabolism - Candidatus Amoebophilus asiaticus
KEGG pathway aas00680
Organism: Candidatus Amoebophilus asiaticus (Prokaryotes > Bacteria > Bacteroidota > Amoebophilus)
The steps and any description are KEGG's general ones. This genome's genes are matched to them by orthology.
Class: Metabolism > Energy metabolism

Reactions:
* Glycine => L-Serine. 5,10-Methylenetetrahydrofolate + Glycine + H2O <=> Tetrahydrofolate + L-Serine (R00945, EC 2.1.2.1). Catalysed by glycine hydroxymethyltransferase: Aasi_0275.
* 2-Phospho-D-glycerate <=> Phosphoenolpyruvate. 2-Phospho-D-glycerate <=> Phosphoenolpyruvate + H2O (R00658, EC 4.2.1.11). Catalysed by enolase 1/2/3: Aasi_0151.
* Glycerone phosphate <=> D-Fructose 1,6-bisphosphate. D-Fructose 1,6-bisphosphate <=> Glycerone phosphate + D-Glyceraldehyde 3-phosphate (R01068, EC 4.1.2.13). Catalysed by fructose-bisphosphate aldolase, class I: Aasi_1430.
* D-Fructose 1,6-bisphosphate => D-Fructose 6-phosphate. D-Fructose 1,6-bisphosphate + H2O <=> D-Fructose 6-phosphate + Orthophosphate (R00762, EC 3.1.3.11). Catalysed by fructose-1,6-bisphosphatase I: Aasi_0370.
* L-Serine => 5,10-Methylenetetrahydromethanopterin. L-Serine + 5,6,7,8-Tetrahydromethanopterin <=> 5,10-Methylenetetrahydromethanopterin + Glycine + H2O (R09099, EC 2.1.2.1). Catalysed by glycine hydroxymethyltransferase: Aasi_0275.
* 2-Phospho-D-glycerate <=> 3-Phospho-D-glycerate (R01518, EC 5.4.2.12). Catalysed by 2,3-bisphosphoglycerate-independent phosphoglycerate mutase: Aasi_0287.
